2-deoxy-D-ribose 1-phosphate degradation in Plasmodium ovale

Class: Carbohydrate degradation. Proteins placed by automatic annotation (unreviewed entries).

Other members. Genes: PocGH01_06014700 (POCGH01_06014700, A0A1D3TFV4)
